# Photosynthesis > calvin cycle > glyceraldehyde 3-phosphate dehydrogenase

Organism: Ostreococcus lucimarinus
Source: MapMan bin assignment (Mercator4 X4, Ensembl Plants 39)

Genes assigned to this bin (2):
- OSTLU_28757 (predicted protein)
- OSTLU_37993 (predicted protein)

Identifier: 1.2.3
Parent bin: Photosynthesis > calvin cycle
